Asparagine biosynthesis in Geomonas paludis RG22

Genome GCF_023221575.1 (Thermodesulfobacteriota); 1 of 2 orthologous groups present.

- AsnB, Asparagine synthetase B (glutamine-hydrolyzing) (COG0367; EC 6.3.5.4): M1B72_RS01960 (WP_248646887.1, 643 aa), M1B72_RS04915 (WP_183348346.1, 685 aa), M1B72_RS07965 (WP_248647145.1, 619 aa)
Not found in this genome: AsnA (COG2502)
